EMBL GEMs Desulfofustis glycolicus DSM 9705: Valine, leucine and isoleucine degradation
Organism: Desulfofustis glycolicus DSM 9705
5 reactions and 3 genes.
The model file names no subsystems; reactions are grouped by the subsystem or pathway that their identifiers have in BiGG, VMH, KEGG or MetaCyc, so a group may be only a fragment of its pathway.

reaction | equation | compartment | EC | gene rule | PMID
ECOAH12: 3-hydroxyacyl-CoA dehydratase (3-hydroxyisobutyryl-CoA) (mitochondria) | H2O + 2-Methylprop-2-enoyl-CoA → (S)-3-Hydroxyisobutyryl-CoA | cytosol | 4.2.1.17 | - | -
ECOAH9ir: 2 Methylprop 2 enoyl CoA  2 Methylbut 2 enoyl CoA | H2O + Trans-2-Methylbut-2-enoyl-CoA ⇌ (S)-3-Hydroxy-2-methylbutyryl-CoA | cytosol | 4.2.1.17 | - | -
HACD9: 3 hydroxyacyl CoA dehydrogenase  2 Methylacetoacetyl CoA | NAD+ + (S)-3-Hydroxy-2-methylbutyryl-CoA ⇌ H+ + NADH + 2-Methyl-3-acetoacetyl-CoA | cytosol | 1.1.1.35 | WP_073378581.1 | -
MACCOAT: 2-Methylacetyl-CoA thiolase | CoA + 2-Methyl-3-acetoacetyl-CoA → Acetyl-CoA + Propanoyl-CoA | cytosol | 2.3.1.9 | WP_073376085.1 or WP_073378579.1 | -
OIVD3: 2-oxoisovalerate dehydrogenase (acylating; 3-methyl-2-oxopentanoate) | (S)-3-Methyl-2-oxopentanoate + CoA + NAD+ → CO2 + NADH + 2-Methylbutanoyl-CoA | cytosol | 1.2.1.25 | - | -

Genes: WP_073378581.1, WP_073376085.1, WP_073378579.1